Myo-inositol biosynthesis in Pongo abelii

Class: Polyol metabolism. Proteins placed by automatic annotation (unreviewed entries).

Sub-pathway: myo-inositol from D-glucose 6-phosphate
Step 1 of 2: inositol-3-phosphate synthase (EC 5.5.1.4). Genes: ISYNA1 (A0A2J8T5X8)
  D-glucose 6-phosphate = 1D-myo-inositol 3-phosphate [RHEA:10716]
Step 2 of 2: inositol-phosphate phosphatase (EC 3.1.3.25). Genes: IMPA1 (A0A2J8V9S4)
  a myo-inositol phosphate + H2O = myo-inositol + phosphate [RHEA:24056]
Step 2 of 2: inositol-phosphate phosphatase (EC 3.1.3.25). Genes: IMPA2 (A0A2J8RFW8)
  a myo-inositol phosphate + H2O = myo-inositol + phosphate [RHEA:24056]
  glycerol 2-phosphate + H2O = glycerol + phosphate [RHEA:13105]
  alpha-D-glucose 1-phosphate + H2O = D-glucose + phosphate [RHEA:19933]
  1D-myo-inositol 3-phosphate + H2O = myo-inositol + phosphate [RHEA:30739]
  adenosine 2'-phosphate + H2O = adenosine + phosphate [RHEA:37343]
  1D-myo-inositol 6-phosphate + H2O = myo-inositol + phosphate [RHEA:44160]
  1D-myo-inositol 2-phosphate + H2O = myo-inositol + phosphate [RHEA:44152]
  1D-myo-inositol 4-phosphate + H2O = myo-inositol + phosphate [RHEA:30735]
  1D-myo-inositol 1-phosphate + H2O = myo-inositol + phosphate [RHEA:27670]
  1D-myo-inositol 5-phosphate + H2O = myo-inositol + phosphate [RHEA:44156]
Step 2 of 2: inositol-phosphate phosphatase (EC 3.1.3.25). Genes: IMPA2 (A0A8I5U0J8)
  a myo-inositol phosphate + H2O = myo-inositol + phosphate [RHEA:24056]
  glycerol 2-phosphate + H2O = glycerol + phosphate [RHEA:13105]
  adenosine 2'-phosphate + H2O = adenosine + phosphate [RHEA:37343]
  alpha-D-glucose 1-phosphate + H2O = D-glucose + phosphate [RHEA:19933]
  1D-myo-inositol 6-phosphate + H2O = myo-inositol + phosphate [RHEA:44160]
  1D-myo-inositol 3-phosphate + H2O = myo-inositol + phosphate [RHEA:30739]
  1D-myo-inositol 2-phosphate + H2O = myo-inositol + phosphate [RHEA:44152]
  1D-myo-inositol 5-phosphate + H2O = myo-inositol + phosphate [RHEA:44156]
  1D-myo-inositol 4-phosphate + H2O = myo-inositol + phosphate [RHEA:30735]
  1D-myo-inositol 1-phosphate + H2O = myo-inositol + phosphate [RHEA:27670]
Step 2 of 2: inositol-phosphate phosphatase (EC 3.1.3.25). Genes: ENSPPYG00000018705.2 (H2PQN7)
  a myo-inositol phosphate + H2O = myo-inositol + phosphate [RHEA:24056]
  1D-myo-inositol 4-phosphate + H2O = myo-inositol + phosphate [RHEA:30735]
  1D-myo-inositol 5-phosphate + H2O = myo-inositol + phosphate [RHEA:44156]
  1D-myo-inositol 3-phosphate + H2O = myo-inositol + phosphate [RHEA:30739]
  adenosine 2'-phosphate + H2O = adenosine + phosphate [RHEA:37343]
  1D-myo-inositol 1-phosphate + H2O = myo-inositol + phosphate [RHEA:27670]
  alpha-D-glucose 1-phosphate + H2O = D-glucose + phosphate [RHEA:19933]
  glycerol 2-phosphate + H2O = glycerol + phosphate [RHEA:13105]
  1D-myo-inositol 6-phosphate + H2O = myo-inositol + phosphate [RHEA:44160]
  1D-myo-inositol 2-phosphate + H2O = myo-inositol + phosphate [RHEA:44152]
Step 2 of 2: inositol-phosphate phosphatase (EC 3.1.3.25); D-galactose 1-phosphate phosphatase (EC 3.1.3.94). Genes: IMPA1 (A0A2J8V9U9)
  a myo-inositol phosphate + H2O = myo-inositol + phosphate [RHEA:24056]
  1D-myo-inositol 3-phosphate + H2O = myo-inositol + phosphate [RHEA:30739]
  glycerol 2-phosphate + H2O = glycerol + phosphate [RHEA:13105]
  1D-myo-inositol 1-phosphate + H2O = myo-inositol + phosphate [RHEA:27670]
  alpha-D-galactose 1-phosphate + H2O = D-galactose + phosphate [RHEA:29315]
  1D-myo-inositol 6-phosphate + H2O = myo-inositol + phosphate [RHEA:44160]
  1D-myo-inositol 4-phosphate + H2O = myo-inositol + phosphate [RHEA:30735]
  adenosine 2'-phosphate + H2O = adenosine + phosphate [RHEA:37343]
  alpha-D-glucose 1-phosphate + H2O = D-glucose + phosphate [RHEA:19933]
  1D-myo-inositol 5-phosphate + H2O = myo-inositol + phosphate [RHEA:44156]
  1D-myo-inositol 2-phosphate + H2O = myo-inositol + phosphate [RHEA:44152]
  D-glucose 6-phosphate + H2O = D-glucose + phosphate [RHEA:16689]
  scyllo-inositol 1-phosphate + H2O = scyllo-inositol + phosphate [RHEA:82131]
  beta-D-fructose 1-phosphate + H2O = D-fructose + phosphate [RHEA:35603]
Step 2 of 2: inositol-phosphate phosphatase (EC 3.1.3.25). Genes: IMPA2 (A0A8I5TP66)
  a myo-inositol phosphate + H2O = myo-inositol + phosphate [RHEA:24056]
  1D-myo-inositol 3-phosphate + H2O = myo-inositol + phosphate [RHEA:30739]
  glycerol 2-phosphate + H2O = glycerol + phosphate [RHEA:13105]
  1D-myo-inositol 4-phosphate + H2O = myo-inositol + phosphate [RHEA:30735]
  alpha-D-glucose 1-phosphate + H2O = D-glucose + phosphate [RHEA:19933]
  1D-myo-inositol 5-phosphate + H2O = myo-inositol + phosphate [RHEA:44156]
  1D-myo-inositol 1-phosphate + H2O = myo-inositol + phosphate [RHEA:27670]
  1D-myo-inositol 6-phosphate + H2O = myo-inositol + phosphate [RHEA:44160]
  adenosine 2'-phosphate + H2O = adenosine + phosphate [RHEA:37343]
  1D-myo-inositol 2-phosphate + H2O = myo-inositol + phosphate [RHEA:44152]
Step 2 of 2: inositol-phosphate phosphatase (EC 3.1.3.25). Genes: IMPA2 (A0A8I5TYV3)
  a myo-inositol phosphate + H2O = myo-inositol + phosphate [RHEA:24056]
  1D-myo-inositol 3-phosphate + H2O = myo-inositol + phosphate [RHEA:30739]
  1D-myo-inositol 5-phosphate + H2O = myo-inositol + phosphate [RHEA:44156]
  glycerol 2-phosphate + H2O = glycerol + phosphate [RHEA:13105]
  1D-myo-inositol 2-phosphate + H2O = myo-inositol + phosphate [RHEA:44152]
  adenosine 2'-phosphate + H2O = adenosine + phosphate [RHEA:37343]
  alpha-D-glucose 1-phosphate + H2O = D-glucose + phosphate [RHEA:19933]
  1D-myo-inositol 4-phosphate + H2O = myo-inositol + phosphate [RHEA:30735]
  1D-myo-inositol 6-phosphate + H2O = myo-inositol + phosphate [RHEA:44160]
  1D-myo-inositol 1-phosphate + H2O = myo-inositol + phosphate [RHEA:27670]
